# Protein biosynthesis > ribosome biogenesis > small ribosomal subunit (SSU) > SSU proteome > component RPS16

Organism: Sorghum bicolor
Source: MapMan bin assignment (PLAZA 5.0)

Genes assigned to this bin (2):
- LOC8068750 (40S ribosomal protein S16)
- LOC8071307 (40S ribosomal protein S16)

Identifier: 17.1.3.1.18
Parent bin: Protein biosynthesis > ribosome biogenesis > small ribosomal subunit (SSU) > SSU proteome
